A KEGG organism pathway
Organism: Mannheimia bovis (Prokaryotes > Bacteria > other Gammaproteobacteria > Mannheimia)
Genes are placed on KEGG's reference pathway by orthology. The organism may not use every step.

Reaction sequence 1
Step 1: 5-Phospho-alpha-D-ribose 1-diphosphate <=> 1-(5-Phospho-D-ribosyl)-ATP. 1-(5-Phospho-D-ribosyl)-ATP + Diphosphate <=> ATP + 5-Phospho-alpha-D-ribose 1-diphosphate (R01071, EC 2.4.2.17). Catalysed by ATP phosphoribosyltransferase: hisG (ICJ55_03925).
Step 2: 1-(5-Phospho-D-ribosyl)-ATP => Phosphoribosyl-AMP. 1-(5-Phospho-D-ribosyl)-ATP + H2O <=> Phosphoribosyl-AMP + Diphosphate (R04035, EC 3.6.1.31). Catalysed by phosphoribosyl-AMP cyclohydrolase / phosphoribosyl-ATP pyrophosphohydrolase: ICJ55_00575.
Step 3: Phosphoribosyl-AMP => 5-(5-Phospho-D-ribosylaminoformimino)-1-(5-phosphoribosyl)-imidazole-4-carboxamide. Phosphoribosyl-AMP + H2O <=> 5-(5-Phospho-D-ribosylaminoformimino)-1-(5-phosphoribosyl)-imidazole-4-carboxamide (R04037, EC 3.5.4.19). Catalysed by phosphoribosyl-AMP cyclohydrolase / phosphoribosyl-ATP pyrophosphohydrolase: ICJ55_00575.
Step 4: 5-(5-Phospho-D-ribosylaminoformimino)-1-(5-phosphoribosyl)-imidazole-4-carboxamide <=> N-(5'-Phospho-D-1'-ribulosylformimino)-5-amino-1-(5''-phospho-D-ribosyl)-4-imidazolecarboxamide (R04640, EC 5.3.1.16). Catalysed by phosphoribosylformimino-5-aminoimidazole carboxamide ribotide isomerase: hisA (ICJ55_00590).
Step 5: N-(5'-Phospho-D-1'-ribulosylformimino)-5-amino-1-(5''-phospho-D-ribosyl)-4-imidazolecarboxamide => D-erythro-1-(Imidazol-4-yl)glycerol 3-phosphate. N-(5'-Phospho-D-1'-ribulosylformimino)-5-amino-1-(5''-phospho-D-ribosyl)-4-imidazolecarboxamide + L-Glutamine <=> D-erythro-1-(Imidazol-4-yl)glycerol 3-phosphate + 1-(5'-Phosphoribosyl)-5-amino-4-imidazolecarboxamide + L-Glutamate (R04558, EC 4.3.2.10). Catalysed by imidazole glycerol-phosphate synthase subunit HisF: hisF (ICJ55_00585); imidazole glycerol-phosphate synthase subunit HisH: hisH (ICJ55_00595).
Step 6: D-erythro-1-(Imidazol-4-yl)glycerol 3-phosphate => 3-(Imidazol-4-yl)-2-oxopropyl phosphate. D-erythro-1-(Imidazol-4-yl)glycerol 3-phosphate <=> 3-(Imidazol-4-yl)-2-oxopropyl phosphate + H2O (R03457, EC 4.2.1.19). Catalysed by imidazoleglycerol-phosphate dehydratase / histidinol-phosphatase: hisB (ICJ55_00605).
Step 7: 3-(Imidazol-4-yl)-2-oxopropyl phosphate <=> L-Histidinol phosphate. L-Histidinol phosphate + 2-Oxoglutarate <=> 3-(Imidazol-4-yl)-2-oxopropyl phosphate + L-Glutamate (R03243, EC 2.6.1.9). Catalysed by histidinol-phosphate aminotransferase: hisC (ICJ55_00610), ICJ55_07460.
Step 8: L-Histidinol phosphate => L-Histidinol. L-Histidinol phosphate + H2O <=> L-Histidinol + Orthophosphate (R03013, EC 3.1.3.15). Catalysed by imidazoleglycerol-phosphate dehydratase / histidinol-phosphatase: hisB; histidinol-phosphatase (PHP family): ICJ55_00580.
Step 9: L-Histidinol => L-Histidinal. L-Histidinol + NAD+ <=> L-Histidinal + NADH + H+ (R03012, EC 1.1.1.23). Catalysed by histidinol dehydrogenase: hisD (ICJ55_00445).
Step 10: L-Histidinal => L-Histidine. L-Histidinal + H2O + NAD+ <=> L-Histidine + NADH + H+ (R01163, EC 1.1.1.23). Catalysed by histidinol dehydrogenase: hisD.

The pathway described above: Histidine metabolism - Mannheimia bovis
KEGG pathway mbos00340
Class: Metabolism > Amino acid metabolism

Modules complete in this genome
* Histidine biosynthesis, PRPP => histidine (M00026)
